sphingolipid biosynthesis (plants)

Organism: Dianthus caryophyllus
Source: CarnationCyc enzyme list, placed on PMN pathways by enzyme name (computationally predicted pathway/genome database)

Steps:
1. H+ + L-serine + palmitoyl-CoA => CO2 + 3-dehydrosphinganine + coenzyme A (EC 2.3.1.50; SERINE-C-PALMITOYLTRANSFERASE-RXN)
   enzyme: serine palmitoyltransferase, encoded by DCA18326, DCA6039, DCA37917, DCA1354, DCA16870
2. 3-dehydrosphinganine + NADPH + H+ => sphinganine + NADP+ (EC 1.1.1.102; 3-DEHYDROSPHINGANINE-REDUCTASE-RXN)
   enzyme: 3-ketodihydrosphingosine reductase, encoded by DCA8018
3. sphinganine + an acyl-CoA => a dihydroceramide + coenzyme A + H+ (EC 2.3.1.24; RXN-7792)
   no enzyme is linked to this step in the database
4. a dihydroceramide + a sterol 3-glucoside => a β-D-glucosyl-N-acylsphinganine + a sterol (EC 2.4.1; RXN-7801)
   no enzyme is linked to this step in the database
5. UDP-α-D-glucose + a dihydroceramide => a β-D-glucosyl-N-acylsphinganine + UDP + H+ (EC 2.4.1.80; RXN-7793)
   enzyme: Ceramide glucosyltransferase, encoded by DCA36616, DCA6295
   follows step 3
6. a β-D-glucosyl-N-acylsphinganine + dioxygen + 2 ferrocytochrome b5 + 2 H+ => a β-D-glucosyl-N-acylsphingosine + 2 ferricytochrome b5 + 2 H2O (EC 1.14.19.17; RXN-11341)
   no enzyme is linked to this step in the database
   follows step 4
7. a dihydroceramide + dioxygen + 2 ferrocytochrome b5 + 2 H+ => a (C18)-phytoceramide + H2O + 2 ferricytochrome b5 (EC 1.14.18.5; RXN-14250)
   enzyme: sphingolipid 4-monooxygenase, encoded by DCA17415, DCA45902, DCA46792, DCA41590
   follows step 3
8. a (C18)-phytoceramide + dioxygen + 2 ferrocytochrome b5 + 2 H+ => an (8E)-4-hydroxysphing-8-enine ceramide + 2 ferricytochrome b5 + 2 H2O (EC 1.14.19.29; RXN-7798)
   no enzyme is linked to this step in the database
9. a dihydroceramide + ATP => a dihydroceramide 1-phosphate + ADP + H+ (EC 2.7.1.138; RXN-7799)
   enzyme: Ceramide kinase, encoded by DCA52794
   follows step 3
10. a dihydroceramide + dioxygen + 2 ferrocytochrome b5 + 2 H+ => a (2'R)-2'-hydroxydihydroceramide + 2 ferricytochrome b5 + H2O (EC 1.14.18.7; RXN-7796)
   no enzyme is linked to this step in the database
   follows step 3
11. a 1-phosphatidyl-1D-myo-inositol + a dihydroceramide => an inositol phosphodihydroceramide + a 1,2-diacyl-sn-glycerol (EC 2.7.1; RXN-7795)
   enzyme: inositolphosphorylceramide synthase, encoded by DCA32373
   follows step 3
12. sphinganine + ATP => H+ + sphinganine 1-phosphate + ADP (EC 2.7.1.91; SPHINGANINE-KINASE-RXN)
   enzyme: sphinganine kinase, encoded by DCA26603, DCA31891, DCA40971, DCA53523, DCA42924
   follows step 2
13. sphinganine + dioxygen + 2 ferrocytochrome b5 + 2 H+ => phytosphingosine + H2O + 2 ferricytochrome b5 (EC 1.14.18.5; RXN3O-1380)
   no enzyme is linked to this step in the database
   follows step 2

Genes (19): DCA18326, DCA6039, DCA37917, DCA1354, DCA16870, DCA8018, DCA36616, DCA6295, DCA17415, DCA45902, DCA46792, DCA41590, DCA52794, DCA32373, DCA26603, DCA31891, DCA40971, DCA53523, DCA42924

Identifier: PWY-5129
Synonyms: ceramide biosynthesis (plants)
Pathway class: Sphingolipid Biosynthesis
Evidence in the reference record: computational

Summary (from the reference record of this pathway):
General Background Sphingolipids are ubiquitous components of eukaryotic cells. They are composed of a long-chain base (amino alcohol), an amide linked fatty acyl chain, and a polar head. The predominant long-chain bases in plants are C18 amino alcohols, with sphinganine, 4-hydroxysphinganine, and 4-hydroxy-8-sphingenine being the prevalent long-chain bases. Whilst, the prevalent long-chain bases of many mammalian sphingolipids, sphingosine (4-sphingenine), is found only in trace amounts in plants. The predominant fatty acyl chains in plants are alpha-hydroxy fatty acids, with saturated C22 to C26 hydroxy fatty acyl chains, especially 2-hydroxylignoceric acid, are the most common ones. Ceramide (without a polar head group), glucosylceramide, and derivatives of inositolphosphorylceramide are the predominant plant sphingolipids. Sphingomyelin, which has phosphocholine as the polar head group and is the major phosphosphingolipid in animals, has not been detected in plants. On the other hand, yeast contains exclusively inositolphosphorylceramides. Species- and tissue-specific diversity of the long-chain base and fatty acyl chain exists in plant glucosylceramides. In general, seed glucosylceramides are enriched with dihydroxy long-chain bases and C16 to C20 saturated hydroxy fatty acids. In contrast, leaves are enriched with trihydroxy long-chain bases and very long-chain (C20 to C26) saturated and monoenoic hydroxy fatty acids. Monoenoic hydroxyl fatty acids are predominantly found in glucosylceramides from cold hardy crops and Arabidopsis. It is estimated that sphingolipids account for up to 10% of total lipids in plants. Glucosylceramide is the major sphingolipid. It is a significant lipid component of the plant cell plasma and tonoplast. While our knowledge of sphingolipid functions are mainly learned from studies in mammals and yeast, plant sphingolipids are thought to serve as membrane structural components and signal molecules. About This Pathway Two mechanisms were shown for ceramide formation via condensation of a fatty acyl group with the amino group of a long chain base. One utilizes acyl-CoAs and is catalyzed by sphinganine N-acyltransferase, the other uses free fatty acids by ceramide synthase. The sphinganine N-acyltransferase route is most likely the major route in plants. The relative activity of sphinganine N-acyltransferase using acyl-CoA of varying chain length from 16 to 24 carbons parallel the distribution of fatty acyl chains in glucosylceramides from different plant sources. It suggests that sphinganine N-acyltransferase plays a key role in determining the respective acyl chain composition of naturally occurring plant glucosylceramides. Although hydroxylation of the long chain base can occur with free sphinganine, hydroxylation and desaturation of long chain bases, as well as alpha-hydroxylation of fatty acyl chains, occur primarily after the formation of ceramides.
